Organism: Sulfitobacter donghicola DSW-25 = KCTC 12864 = JCM 14565. Proteins placed by automatic annotation (unreviewed entries).

Sub-pathway: L-ornithine and urea from L-arginine
Step 1 of 1: arginase (EC 3.5.3.1). Genes: DSW25_04190 (A0A073IED3)
  L-arginine + H2O = urea + L-ornithine [RHEA:20569]

Pathway: urea cycle (nitrogen metabolism) in Sulfitobacter donghicola DSW-25 = KCTC 12864 = JCM 14565.
